Organism: Aspergillus nomiae NRRL 13137. Proteins placed by automatic annotation (unreviewed entries).

Sub-pathway: S-adenosyl-L-methionine from L-methionine
Step 1 of 1: methionine adenosyltransferase (EC 2.5.1.6). Genes: ANOM_011637 (A0A0L1IK73)
  L-methionine + ATP + H2O = S-adenosyl-L-methionine + phosphate + diphosphate [RHEA:21080]

Not placed at a step:
Other members. Genes: ANOM_006688 (A0A0L1IZB0)

Pathway: S-adenosyl-L-methionine biosynthesis (amino-acid biosynthesis) in Aspergillus nomiae NRRL 13137.
